One subsystem of AGORA2 Staphylococcus saprophyticus subsp saprophyticus KACC 16562, a genome-scale metabolic model of Staphylococcus saprophyticus subsp saprophyticus KACC 16562, version 2.01: 4 reactions and 1 gene.

reaction | equation | compartment | EC | gene rule | PMID
GD1b synthase | CMP-N-acetyl-beta-neuraminate(2-) + ganglioside GM1 <-> CMP + GD1b + H+ | cytosol | - | SSME_RS06780 | -
GD2 synthase | N-Acetyl-D-galactosaminyl-1,4-beta-N-acetylneuraminyl-2,3-alpha-D- galactosyl-1,4-beta-D-glucosylceramide + CMP-N-acetyl-beta-neuraminate(2-) <-> CMP + GD2 + H+ | cytosol | - | SSME_RS06780 | -
GQ1 synthase | CMP-N-acetyl-beta-neuraminate(2-) + GT1a <-> CMP + GQ1 + H+ | cytosol | - | SSME_RS06780 | -
GT1b synthase | CMP-N-acetyl-beta-neuraminate(2-) + N-acetylneuraminosyl-D-galactosyl-N-acetyl-D-galactosaminyl-(N-acetylneuraminosyl)-D-galactosyl-D-glucosylceramide dianion <-> CMP + GT1b + H+ | cytosol | - | SSME_RS06780 | -

Subsystem: O-glycan degradation